L-valine biosynthesis in Arenibacter echinorum

Class: Amino-acid biosynthesis. Proteins placed by automatic annotation (unreviewed entries).

Sub-pathway: L-valine from pyruvate
Step 1 of 4: acetolactate synthase (EC 2.2.1.6). Genes: LV92_01824 (A0A327R8U6), LV92_01823 (A0A327RFJ1)
  2 pyruvate + H(+) = (2S)-2-acetolactate + CO2 [RHEA:25249]
Step 2 of 4: ketol-acid reductoisomerase (NADP(+)) (EC 1.1.1.86); ketol-acid reductoisomerase [NAD(P)(+)] (EC 1.1.1.383). Genes: ilvC (LV92_01825, A0A327R6W8)
  (2R)-2,3-dihydroxy-3-methylbutanoate + NADP(+) = (2S)-2-acetolactate + NADPH + H(+) [RHEA:22068]
  (2R,3R)-2,3-dihydroxy-3-methylpentanoate + NADP(+) = (S)-2-ethyl-2-hydroxy-3-oxobutanoate + NADPH + H(+) [RHEA:13493]
Step 3 of 4: dihydroxy-acid dehydratase (EC 4.2.1.9). Genes: ilvD (LV92_01822, A0A327R6W4)
  (2R)-2,3-dihydroxy-3-methylbutanoate = 3-methyl-2-oxobutanoate + H2O [RHEA:24809]
  (2R,3R)-2,3-dihydroxy-3-methylpentanoate = (S)-3-methyl-2-oxopentanoate + H2O [RHEA:27694]
Step 4 of 4: branched-chain-amino-acid transaminase (EC 2.6.1.42). Genes: LV92_03848 (A0A327QSG2)
  L-isoleucine + 2-oxoglutarate = (S)-3-methyl-2-oxopentanoate + L-glutamate [RHEA:24801]
  L-leucine + 2-oxoglutarate = 4-methyl-2-oxopentanoate + L-glutamate [RHEA:18321]
  L-valine + 2-oxoglutarate = 3-methyl-2-oxobutanoate + L-glutamate [RHEA:24813]
